Organism: Kangiella koreensis DSM 16069, genome GCF_000024085.1 (Gammaproteobacteria); 13 of 15 orthologous groups of one pathway present.

- AccA, Acetyl-CoA carboxylase alpha subunit (COG0825; EC 6.4.1.2): KKOR_RS09430 (WP_015780895.1, 319 aa)
- AccB, Biotin carboxyl carrier protein (COG0511): KKOR_RS01255 (WP_012800191.1, 151 aa), KKOR_RS06265 (WP_012801178.1, 601 aa)
- AccC, Biotin carboxylase (COG0439; EC 6.3.4.14): KKOR_RS01250 (WP_012800190.1, 449 aa)
- AccD, Acetyl-CoA carboxylase beta subunit (COG0777; EC 6.4.1.2): KKOR_RS07425 (WP_012801410.1, 288 aa)
- FabH, 3-oxoacyl-[acyl-carrier-protein] synthase III (COG0332; EC 2.3.1.41;EC 2.3.1.180): KKOR_RS05970 (WP_012801119.1, 320 aa)
- FabG, 3-oxoacyl-[acyl-carrier-protein] reductase (COG1028; EC 1.1.1.100): KKOR_RS01910 (WP_012800323.1, 263 aa), KKOR_RS03815 (WP_012800695.1, 276 aa), KKOR_RS04440 (WP_012800819.1, 249 aa), KKOR_RS05110 (WP_012800951.1, 251 aa), KKOR_RS05980 (WP_012801121.1, 248 aa), KKOR_RS06175 (WP_012801160.1, 251 aa), KKOR_RS09005 (WP_015780813.1, 202 aa), KKOR_RS09990 (WP_015781001.1, 252 aa), KKOR_RS10875 (WP_015781179.1, 238 aa), KKOR_RS12990 (WP_015781601.1, 241 aa)
- FabA, 3-hydroxymyristoyl/3-hydroxydecanoyl-[acyl carrier protein] dehydratase (COG0764; EC 4.2.1.59): KKOR_RS09540 (WP_222831916.1, 145 aa), KKOR_RS10505 (WP_015781105.1, 174 aa), KKOR_RS12940 (WP_015781591.1, 124 aa)
- FabB, 3-oxoacyl-[acyl-carrier-protein] synthase (COG0304; EC 2.3.1.41): KKOR_RS05990 (WP_012801123.1, 412 aa), KKOR_RS10510 (WP_015781106.1, 405 aa), KKOR_RS12980 (WP_015781599.1, 396 aa), KKOR_RS12995 (WP_015781602.1, 405 aa)
- PaaJ, Acetyl-CoA acetyltransferase (COG0183; EC 2.3.1.9): KKOR_RS00070 (WP_041296068.1, 388 aa), KKOR_RS05325 (WP_012800993.1, 392 aa), KKOR_RS09955 (WP_015780994.1, 439 aa)
- FadB, 3-hydroxyacyl-CoA dehydrogenase (COG1250; EC 1.1.1.35): KKOR_RS00065 (WP_012799951.1, 718 aa), KKOR_RS09950 (WP_015780993.1, 715 aa)
- CaiD, Enoyl-CoA hydratase/carnithine racemase (COG1024; EC 4.2.1.17;EC 4.2.1.149): KKOR_RS00065 (WP_012799951.1, 718 aa), KKOR_RS05310 (WP_012800990.1, 284 aa), KKOR_RS09675 (WP_015780943.1, 246 aa), KKOR_RS09950 (WP_015780993.1, 715 aa)
- CaiA, Acyl-CoA dehydrogenase (COG1960; EC 1.3.99.-): KKOR_RS04005 (WP_012800733.1, 823 aa), KKOR_RS05320 (WP_012800992.1, 382 aa), KKOR_RS05330 (WP_012800994.1, 386 aa), KKOR_RS05835 (WP_012801092.1, 806 aa), KKOR_RS06075 (WP_012801140.1, 392 aa), KKOR_RS07025 (WP_012801334.1, 565 aa)
- AcpP, Acyl carrier protein (COG0236): KKOR_RS05985 (WP_012801122.1, 79 aa), KKOR_RS12440 (WP_015781492.1, 87 aa), KKOR_RS12920 (WP_015781587.1, 87 aa), KKOR_RS12925 (WP_015781588.1, 85 aa)
Not found in this genome: FabD (COG0331), FabI (COG0623)

Pathway or system: Fatty acids biosynthesis.
